Organism: Lolium perenne
Source: MapMan bin assignment (PLAZA 5.0)

Genes assigned to this bin (114):
V3.Lp_chr1_0G11438, V3.Lp_chr1_0G11698, V3.Lp_chr1_0G12118, V3.Lp_chr1_0G12284, V3.Lp_chr1_0G14324, V3.Lp_chr1_0G16108, V3.Lp_chr1_0G16930, V3.Lp_chr1_0G17646, V3.Lp_chr1_0G17648, V3.Lp_chr1_0G19012, V3.Lp_chr1_0G5116, V3.Lp_chr2_0G12226, V3.Lp_chr2_0G15772, V3.Lp_chr2_0G15782, V3.Lp_chr2_0G15838, V3.Lp_chr2_0G15846, V3.Lp_chr2_0G15854, V3.Lp_chr2_0G16348, V3.Lp_chr2_0G17002, V3.Lp_chr2_0G17610, V3.Lp_chr2_0G17700, V3.Lp_chr2_0G17946, V3.Lp_chr2_0G18418, V3.Lp_chr2_0G21238, V3.Lp_chr2_0G21804,
V3.Lp_chr2_0G3080, V3.Lp_chr2_0G3096, V3.Lp_chr2_0G6600, V3.Lp_chr3_0G10036, V3.Lp_chr3_0G10206, V3.Lp_chr3_0G14424, V3.Lp_chr3_0G14568, V3.Lp_chr3_0G14700, V3.Lp_chr3_0G14734, V3.Lp_chr3_0G17668, V3.Lp_chr3_0G19996, V3.Lp_chr3_0G20220, V3.Lp_chr3_0G21346, V3.Lp_chr3_0G21432, V3.Lp_chr3_0G22816, V3.Lp_chr3_0G24052, V3.Lp_chr3_0G3116, V3.Lp_chr3_0G5438, V3.Lp_chr3_0G5440, V3.Lp_chr3_0G7248, V3.Lp_chr3_0G7864, V3.Lp_chr3_0G8398, V3.Lp_chr3_0G9190, V3.Lp_chr3_0G9310, V3.Lp_chr4_0G11560,
V3.Lp_chr4_0G12012, V3.Lp_chr4_0G17702, V3.Lp_chr4_0G18642, V3.Lp_chr4_0G20266, V3.Lp_chr4_0G21278, V3.Lp_chr4_0G21334, V3.Lp_chr4_0G22374, V3.Lp_chr4_0G27056, V3.Lp_chr4_0G27066, V3.Lp_chr4_0G27156, V3.Lp_chr4_0G27420, V3.Lp_chr4_0G27748, V3.Lp_chr4_0G27858, V3.Lp_chr4_0G2862, V3.Lp_chr4_0G2900, V3.Lp_chr4_0G29818, V3.Lp_chr4_0G29826, V3.Lp_chr4_0G4516, V3.Lp_chr4_0G7564, V3.Lp_chr4_0G9648, V3.Lp_chr5_0G12712, V3.Lp_chr5_0G15692, V3.Lp_chr5_0G15838, V3.Lp_chr5_0G16252, V3.Lp_chr5_0G16254,
V3.Lp_chr5_0G18258, V3.Lp_chr5_0G2032, V3.Lp_chr5_0G3324, V3.Lp_chr5_0G3328, V3.Lp_chr5_0G3380, V3.Lp_chr5_0G5830, V3.Lp_chr5_0G7548, V3.Lp_chr5_0G8506, V3.Lp_chr5_0G8510, V3.Lp_chr6_0G10848, V3.Lp_chr6_0G12484, V3.Lp_chr6_0G14066, V3.Lp_chr6_0G15536, V3.Lp_chr6_0G15846, V3.Lp_chr6_0G19922, V3.Lp_chr6_0G19934, V3.Lp_chr6_0G20340, V3.Lp_chr6_0G2856, V3.Lp_chr6_0G3590, V3.Lp_chr6_0G3838, V3.Lp_chr6_0G6434, V3.Lp_chr7_0.1G12450, V3.Lp_chr7_0.1G2680, V3.Lp_chr7_0.1G2690, V3.Lp_chr7_0.1G2692,
V3.Lp_chr7_0.1G2786, V3.Lp_chr7_0.1G4158, V3.Lp_chr7_0.1G4706, V3.Lp_chr7_0.1G546, V3.Lp_chr7_0.1G58, V3.Lp_chr7_0.1G6578, V3.Lp_chr7_0.1G6742, V3.Lp_chr7_0.1G7768, V3.Lp_chr7_0.1G7818, V3.Lp_chr7_0.1G8072, V3.Lp_chr7_0.1G8438, V3.Lp_chr7_0.1G9412, V3.Lp_chr7_0.1G9726, V3.Lp_scaffold_6797G2

MapMan bin: RNA biosynthesis > transcriptional regulation > transcription factor (NAC)
Identifier: 15.5.17
Parent bin: RNA biosynthesis > transcriptional regulation
